Organism: Pirellula staleyi DSM 6068, genome GCF_000025185.1 (Planctomycetota); 7 of 8 orthologous groups of one pathway present.

- Zwf, Glucose-6-phosphate dehydrogenase (COG0364; EC 1.1.1.49): PSTA_RS12210 (WP_012911419.1, 486 aa)
  D-glucose 6-phosphate + NADP(+) = 6-phospho-D-glucono-1,5-lactone + NADPH + H(+)
- Pgl, 6-phosphogluconolactonase (COG0363; EC 3.1.1.31): PSTA_RS00600 (WP_012909075.1, 654 aa), PSTA_RS10640 (WP_012911103.1, 248 aa), PSTA_RS13595 (WP_012911690.1, 270 aa)
  6-phospho-D-glucono-1,5-lactone + H2O = 6-phospho-D-gluconate + H(+)
- Gnd, 6-phosphogluconate dehydrogenase (COG0362; EC 1.1.1.44): PSTA_RS12200 (WP_012911417.1, 483 aa)
  6-phospho-D-gluconate + NADP(+) = D-ribulose 5-phosphate + CO2 + NADPH
- Rpe, Ribulose-5-phosphate 3-epimerase (COG0036; EC 5.1.3.1): PSTA_RS06950 (WP_012910358.1, 229 aa), PSTA_RS22505 (WP_012913473.1, 363 aa)
  D-ribulose 5-phosphate = D-xylulose 5-phosphate
- RpiB, Ribose 5-phosphate isomerase B (COG0698; EC 5.3.1.6): PSTA_RS12735 (WP_012911515.1, 148 aa)
  aldehydo-D-ribose 5-phosphate = D-ribulose 5-phosphate
- TktA, Transketolase (COG0021; EC 2.2.1.1): PSTA_RS07820 (WP_012910538.1, 686 aa)
  D-sedoheptulose 7-phosphate + D-glyceraldehyde 3-phosphate = aldehydo-D-ribose 5-phosphate + D-xylulose 5-phosphate
- TalB, Transaldolase (COG0176; EC 2.2.1.2): PSTA_RS00615 (WP_012909078.1, 350 aa)
  D-sedoheptulose 7-phosphate + D-glyceraldehyde 3-phosphate = D-erythrose 4-phosphate + beta-D-fructose 6-phosphate
Not found in this genome: RpiA (COG0120)

Pathway or system: Pentose phosphate pathway.
